Arginine biosynthesis in Hyphococcus flavus MCCC 1K03223

Genome GCF_028748065.1 (Alphaproteobacteria); 10 of 12 orthologous groups present.

- ArgA, N-acetylglutamate synthase (COG1246; EC 2.3.1.1): PUV54_RS15615 (WP_274493266.1, 153 aa)
- ArgB, N-acetylglutamate kinase (COG0548; EC 2.7.2.8): PUV54_RS02830 (WP_274494015.1, 441 aa)
- ArgC, N-acetyl-gamma-glutamylphosphate reductase (COG0002; EC 1.2.1.38): PUV54_RS02825 (WP_274494014.1, 316 aa)
- ArgD, Acetylornithine aminotransferase (COG0160; EC 2.6.1.11): PUV54_RS09240 (WP_274491936.1, 411 aa), PUV54_RS09920 (WP_274492072.1, 431 aa), PUV54_RS14630 (WP_274493013.1, 436 aa)
- ArgE, Acetylornithine deacetylase (COG0624; EC 3.5.1.16): PUV54_RS05300 (WP_274494544.1, 505 aa), PUV54_RS06545 (WP_274494804.1, 386 aa), PUV54_RS08845 (WP_274491852.1, 385 aa), PUV54_RS09110 (WP_274491909.1, 412 aa), PUV54_RS13015 (WP_274492697.1, 406 aa), PUV54_RS13235 (WP_274492739.1, 415 aa), PUV54_RS15655 (WP_274493274.1, 472 aa)
- CarA, Carbamoylphosphate synthase small subunit (COG0505; EC 6.3.5.5): PUV54_RS12410 (WP_274492575.1, 388 aa)
- CarB, Carbamoylphosphate synthase large subunit (COG0458; EC 6.3.5.5): PUV54_RS12370 (WP_274492565.1, 1100 aa)
- ArgF, Ornithine carbamoyltransferase (COG0078; EC 2.1.3.3): PUV54_RS02840 (WP_274494018.1, 331 aa)
- ArgG, Argininosuccinate synthase (COG0137; EC 6.3.4.5): PUV54_RS06935 (WP_274494884.1, 407 aa)
- ArgH, Argininosuccinate lyase (COG0165; EC 4.3.2.1): PUV54_RS07635 (WP_274495026.1, 469 aa)
Not found in this genome: ArgJ (COG1364), ArgD (COG4992)
